One subsystem of EMBL GEMs Desulfitobacterium dehalogenans ATCC 51507, a genome-scale metabolic model of Desulfitobacterium dehalogenans ATCC 51507: 8 reactions and 12 genes.
The model file names no subsystems; reactions are grouped by the subsystem or pathway that their identifiers have in BiGG, VMH, KEGG or MetaCyc, so a group may be only a fragment of its pathway.

- L-Alanine <-> D-Alanine in the cytosol. Alanine racemase (EC 5.1.1.1), encoded by WP_014793197.1 or WP_014795885.1.
- 2-Oxoglutarate + L-Alanine <-> L-Glutamate + Pyruvate in the cytosol. L-alanine transaminase (EC 2.6.1.2), encoded by WP_014792909.1 or WP_014793795.1.
- 2-Oxoglutarate + L-Aspartate <-> L-Glutamate + Oxaloacetate in the cytosol. Aspartate transaminase (EC 2.6.1.1), encoded by WP_014792909.1 or WP_014794218.1 or WP_014794380.1 or WP_014795657.1 or WP_014795894.1.
- L-Alanine + Oxaloacetate <-> L-Aspartate + Pyruvate in the cytosol. E L-alanine-alpha-keto acid aminotransferase (EC 2.6.1.12), encoded by WP_014795894.1.
- L-Aspartate + ATP + L-Glutamine + H2O -> AMP + L-Asparagine + L-Glutamate + H+ + Diphosphate in the cytosol. Asparagine synthase (glutamine-hydrolysing) (EC 6.3.5.4), encoded by WP_014792840.1.
- L-Asparagine + H2O -> L-Aspartate + Ammonium in the cytosol. L-asparaginase (EC 3.5.1.38), encoded by WP_014794350.1.
- L-Aspartate + H2O + O2 -> Hydrogen peroxide + Ammonium + Oxaloacetate in the cytosol. L-aspartate oxidase (EC 1.4.3.2), encoded by WP_014792116.1.
- L-Aspartate -> Fumarate + Ammonium in the cytosol. L-aspartase (EC 4.3.1.1), encoded by WP_014795474.1.

Genes: WP_014793197.1, WP_014795885.1, WP_014792909.1, WP_014793795.1, WP_014794350.1, WP_014792840.1, WP_014792116.1, WP_014795474.1, WP_014794218.1, WP_014794380.1, WP_014795657.1, WP_014795894.1

Subsystem: Alanine and Aspartate Metabolism